One subsystem of Path2Models BMID000000140528, a genome-scale metabolic model of Drosophila erecta: 16 reactions and 18 genes.
The model assigns no subsystems; reactions are grouped by the KEGG pathway of their KEGG reaction, so a group may be only a fragment of its pathway. Arrows are two-way because the pipeline did not curate directions.

1. 5,6-Dihydrouracil:NADP+ oxidoreductase, EC 1.3.1.1, 1.3.1.2
   H(+) + uracil + NADPH <=> NADP(+) + 5,6-dihydrouracil  (intracellular)
   Genes: su(r)

2. 5,6-Dihydrouracil amidohydrolase, EC 3.5.2.2
   H2O + 5,6-dihydrouracil <=> H(+) + N-carbamoyl-beta-alaninate  (intracellular)
   Genes: CRMP

3. N-Carbamoyl-beta-alanine amidohydrolase, EC 3.5.1.6
   2 H(+) + H2O + N-carbamoyl-beta-alaninate <=> CO(2) + beta-alanine zwitterion + NH4(+)  (intracellular)
   Genes: LOC6553313

4. Nalpha-(beta-alanyl)-L-histidine hydrolase, EC 3.4.13.18, 3.4.13.20, 3.4.13.3
   carnosine zwitterion + H2O <=> L-histidine zwitterion + beta-alanine zwitterion  (intracellular)
   Genes: LOC6542112 or Cndp2

5. beta-alanine:2-oxoglutarate aminotransferase, EC 2.6.1.19, 2.6.1.55
   3-oxopropanoate + L-glutamate <=> beta-alanine zwitterion + 2-oxoglutarate  (intracellular)
   Genes: Gabat

6. L-aspartate 1-carboxy-lyase (beta-alanine-forming), EC 4.1.1.11, 4.1.1.15
   H(+) + L-aspartate(1-) <=> CO(2) + beta-alanine zwitterion  (intracellular)
   Genes: Gad1 or black

7. 3-aminopropanal:NAD+ oxidoreductase, EC 1.2.1.-, 1.2.1.19, 1.2.1.3, 1.2.1.5, 1.2.1.8
   H2O + 3-ammoniopropanal + NAD(+) <=> 2 H(+) + NADH(2-) + beta-alanine zwitterion  (intracellular)
   Genes: LOC6555046 or Aldh7A1 or Aldh

8. L-Alanine:3-oxopropanoate aminotransferase, EC 2.6.1.18
   3-oxopropanoate + L-alanine zwitterion <=> beta-alanine zwitterion + pyruvate  (intracellular)
   Genes: Gabat

9. 4-aminobutanal:NAD+ 1-oxidoreductase, EC 1.2.1.-, 1.2.1.19, 1.2.1.3
   H2O + 4-ammoniobutanal + NAD(+) <=> 2 H(+) + NADH(2-) + 4-aminobutanoate  (intracellular)
   Genes: LOC6555046 or Aldh7A1 or Aldh

10. 3-Oxopropanoate:NAD+ oxidoreductase (decarboxylating, CoA-acetylating), EC 1.2.1.-, 1.2.1.18, 1.2.1.27
   CoA + 3-oxopropanoate + NAD(+) <=> NADH(2-) + CO(2) + acetyl-CoA(4-)  (intracellular)
   Genes: LOC6555667

11. 3-Oxopropanoate:NADP+ oxidoreductase (decarboxylating, CoA-acetylating), EC 1.2.1.-, 1.2.1.18
   CO(2) + acetyl-CoA(4-) + NADPH <=> CoA + 3-oxopropanoate + NADP(+)  (intracellular)
   Genes: LOC6555667

12. 5,6-Dihydrouracil:NAD+ oxidoreductase, EC 1.3.1.1
   H(+) + NADH(2-) + uracil <=> 5,6-dihydrouracil + NAD(+)  (intracellular)
   Genes: su(r)

13. S-adenosylmethioninamine:spermidine 3-aminopropyltransferase, EC 2.5.1.16, 2.5.1.22
   H(+) + 5'-S-methyl-5'-thioadenosine + spermine(4+) <=> spermidine(3+) + S-adenosylmethioninaminium  (intracellular)
   Genes: Sms or SpdS

14. Propanoyl-CoA:(acceptor) 2,3-oxidoreductase, EC 1.3.8.7, 1.3.99.3
   H(+) + propionyl-CoA(4-) + FAD <=> H(+) + FADH2 + acryloyl-CoA(4-)  (intracellular)
   Genes: Mcad

15. 3-Hydroxypropionyl-CoA hydro-lyase, EC 4.2.1.116, 4.2.1.17
   H2O + acryloyl-CoA(4-) <=> 3-hydroxypropanoyl-CoA(4-)  (intracellular)
   Genes: Echs1 or Mtpalpha

16. R03158, EC 3.1.2.4
   H(+) + CoA + 3-hydroxypropanoate <=> 3-hydroxypropanoyl-CoA(4-) + H2O  (intracellular)
   Genes: Hibch

Subsystem: beta-Alanine metabolism